MapMan bin: Lipid metabolism > glycerolipid biosynthesis > triacylglycerol > acyl-CoA:diacylglycerol acyltransferase activities > acyl-CoA:diacylglycerol acyltransferase (DGAT2)
Species: Populus trichocarpa
Database: MapMan bin assignment (PLAZA 5.0)
Identifier: 5.2.3.1.2
Parent bin: Lipid metabolism > glycerolipid biosynthesis > triacylglycerol > acyl-CoA:diacylglycerol acyltransferase activities

Genes assigned to this bin (1):
- LOC7454998 (diacylglycerol O-acyltransferase 2)
